Protoporphyrin-IX biosynthesis in Streptomyces actuosus

Class: Porphyrin-containing compound metabolism. Proteins placed by automatic annotation (unreviewed entries).

Sub-pathway: 5-aminolevulinate from L-glutamyl-tRNA(Glu)
Step 1 of 2: glutamyl-tRNA reductase (EC 1.2.1.70). Genes: hemA (DMT42_22170, A0A2U9P4M9)
  (S)-4-amino-5-oxopentanoate + tRNA(Glu) + NADP(+) = L-glutamyl-tRNA(Glu) + NADPH + H(+) [RHEA:12344]
Step 2 of 2: glutamate-1-semialdehyde 2,1-aminomutase (EC 5.4.3.8). Genes: hemL (DMT42_22475, A0A2U9P6I9)
  (S)-4-amino-5-oxopentanoate = 5-aminolevulinate [RHEA:14265]

Sub-pathway: coproporphyrinogen-III from 5-aminolevulinate
Step 1 of 4: porphobilinogen synthase (EC 4.2.1.24). Genes: DMT42_22185 (A0A2U9P5F3)
  2 5-aminolevulinate = porphobilinogen + 2 H2O + H(+) [RHEA:24064]
Step 4 of 4: uroporphyrinogen decarboxylase (EC 4.1.1.37). Genes: hemE (DMT42_29655, A0A2U9P8G1)
  uroporphyrinogen III + 4 H(+) = coproporphyrinogen III + 4 CO2 [RHEA:19865]
